[NiFe] hydrogenase maturation in Klebsiella pneumoniae subsp. pneumoniae HS11286

Class: Protein modification. Proteins placed by automatic annotation (unreviewed entries).

Member. Genes: KPHS_41200 (A0A0H3GUB8)
  C-terminal L-cysteinyl-[HypE protein] + carbamoyl phosphate + ATP + H2O = C-terminal S-carboxamide-L-cysteinyl-[HypE protein] + AMP + phosphate + diphosphate + H(+) [RHEA:55636]
Other members. Genes: KPHS_41390 (A0A0H3GWQ2)
